Pentose and glucuronate interconversions in Enterococcus phoeniculicola ATCC BAA 412
Subsystem of AGORA2 Enterococcus phoeniculicola ATCC BAA 412, a genome-scale metabolic model of Enterococcus phoeniculicola ATCC BAA 412, version 2.01. It holds 13 reactions and 24 genes.

1. arabinose-5-phosphate isomerase (A5PISO), EC 5.3.1.13
   D-ribulose 5-phosphate(2-) <=> D-Arabinose 5-phosphate  (cytosol)
   Genes: (g.30366.CDS.741 or g.30366.CDS.2133) or g.30366.CDS.1771
   MetaNetX MNXR300

2. L-arabinitol:NADP oxidoreductase (ABTOXy), EC 1.1.1.21
   L-arabinitol + Nicotinamide adenine dinucleotide phosphate <=> L-arabinose + proton + Nicotinamide adenine dinucleotide phosphate - reduced  (cytosol)
   Genes: g.30366.CDS.3279 or g.30366.CDS.1862 or g.30366.CDS.1559 or g.30366.CDS.1823
   MetaNetX MNXR757

3. L-arabinose isomerase (ARAI), EC 5.3.1.4
   L-arabinose <=> L-Ribulose  (cytosol)
   Genes: g.30366.CDS.2978 or (g.30366.CDS.787 or g.30366.CDS.600)
   MetaNetX MNXR5440

4. glucuronate isomerase (D-glucuronate) (GUI1), EC 5.3.1.12
   D-glucuronate <=> D-Fructuronate  (cytosol)
   Genes: g.30366.CDS.205
   MetaNetX MNXR2849

5. Mannonate oxidoreductase (MANAO), EC 1.1.1.57
   D-Mannonate + Nicotinamide adenine dinucleotide <=> D-Fructuronate + proton + Nicotinamide adenine dinucleotide - reduced  (cytosol)
   Genes: g.30366.CDS.865
   MetaNetX MNXR3421

6. glucuronate isomerase (D-galacturonate) (GUI2), EC 5.3.1.12
   D-Galacturonate <=> D-Tagaturonate  (cytosol)
   Genes: g.30366.CDS.205
   MetaNetX MNXR84894

7. lacaldehyde reductase (R-propane-1,2-diol forming) (LCARR), EC 1.1.1.77
   proton + (R)-lactaldehyde + Nicotinamide adenine dinucleotide - reduced <=> (R)-propane-1,2-diol + Nicotinamide adenine dinucleotide  (cytosol)
   Genes: g.30366.CDS.1346 or g.30366.CDS.1740
   MetaNetX MNXR30684

8. D-mannonate hydrolyase (MNNH), EC 4.2.1.8
   D-Mannonate => 2-Dehydro-3-deoxy-D-gluconate + Water  (cytosol)
   Genes: g.30366.CDS.996
   MetaNetX MNXR3617

9. 2-dehydro-3-deoxygluconokinase (DDGLK), EC 2.7.1.178, 2.7.1.45
   2-Dehydro-3-deoxy-D-gluconate + ATP => 2-Dehydro-3-deoxy-D-gluconate 6-phosphate + ADP + proton  (cytosol)
   Genes: 1158610.3.peg.2140

10. L-ribulose-5-phosphate 3-epimerase (RB5PE), EC 5.1.3.22, 5.-.-.-
   L-Ribulose 5-phosphate <=> L-Xylulose 5-phosphate  (cytosol)
   Genes: 1158610.4.3372_38.peg or 1158610.4.3479_38.peg
   MetaNetX MNXR5347

11. L-ribulose-phosphate 4-epimerase (RBP4E), EC 5.1.3.4
   L-Ribulose 5-phosphate <=> D-xylulose 5-phosphate(2-)  (cytosol)
   Genes: (g.30366.CDS.2611 or g.30366.CDS.582) or g.30366.CDS.2998
   MetaNetX MNXR4588

12. UDPglucoseNAD+ oxidoreductase (UDPGDr), EC 1.1.1.22
   Water + 2 Nicotinamide adenine dinucleotide + UDPglucose <=> 3 proton + 2 Nicotinamide adenine dinucleotide - reduced + UDP-D-glucuronate  (cytosol)
   Genes: g.30366.CDS.2293
   MetaNetX MNXR70030

13. xylose isomerase (XYLI1), EC 5.3.1.5
   aldehydo-D-xylose <=> D-xylulose  (cytosol)
   Genes: g.30366.CDS.2833 or g.30366.CDS.1209
   MetaNetX MNXR93714